Thiamine diphosphate biosynthesis in Lonchura striata

Class: Cofactor biosynthesis. Proteins placed by automatic annotation (unreviewed entries).

Sub-pathway: thiamine diphosphate from thiamine
Step 1 of 1. Genes: TPK1 (RLOC_00013208, A0A218UND8)
  thiamine + UTP = thiamine diphosphate + UMP + H(+) [RHEA:79423]
